Molybdopterin biosynthesis in Irena cyanogastra

Class: Cofactor biosynthesis. Proteins placed by automatic annotation (unreviewed entries).

Member: molybdopterin molybdotransferase (EC 2.10.1.1); molybdopterin adenylyltransferase (EC 2.7.7.75). Genes: Gphn (IRECYA_R10506, A0A7K9Q6T3)
  adenylyl-molybdopterin + molybdate = Mo-molybdopterin + AMP + H(+) [RHEA:35047]
  molybdopterin + ATP + H(+) = adenylyl-molybdopterin + diphosphate [RHEA:31331]
Other members. Genes: Mocs2_1 (IRECYA_R15599, A0A7K9QLZ5), Mocs1_0 (IRECYA_R04251, A0A7K9QNM2)
